Protein modification > phosphorylation > CMGC protein kinase superfamily > CDK protein kinase families > protein kinase (CDKB)
Triticum dicoccoides, MapMan bin assignment (PLAZA 5.0)

Identifier: 18.4.3.1.2
Parent bin: Protein modification > phosphorylation > CMGC protein kinase superfamily > CDK protein kinase families

Genes assigned to this bin (6):
LOC119286253 LOC119295521 LOC119308448 LOC119330284 TRIDC5AG024390 LOC119338019
